Valine, leucine and isoleucine biosynthesis - Arsenicicoccus sp. oral taxon 190
KEGG pathway ars00290
Organism: Arsenicicoccus sp. oral taxon 190 (Prokaryotes > Bacteria > Actinomycetota > Arsenicicoccus)
Genes are placed on KEGG's reference pathway by orthology. The organism may not use every step.
Class: Metabolism > Amino acid metabolism

## Valine/isoleucine biosynthesis, pyruvate => valine / 2-oxobutanoate => isoleucine (module M00019, complete in this genome)
1) Pyruvate => (S)-2-Acetolactate. (S)-2-Acetolactate + CO2 <=> 2 Pyruvate (R00226, EC 2.2.1.6). Catalysed by acetolactate synthase I/II/III large subunit: ADJ73_15395; acetolactate synthase I/III small subunit: ADJ73_15390.
2) (S)-2-Acetolactate <=> 3-Hydroxy-3-methyl-2-oxobutanoic acid (R05071, EC 1.1.1.86). Catalysed by ketol-acid reductoisomerase: ADJ73_15385.
3) 3-Hydroxy-3-methyl-2-oxobutanoic acid <=> (R)-2,3-Dihydroxy-3-methylbutanoate. (R)-2,3-Dihydroxy-3-methylbutanoate + NADP+ <=> 3-Hydroxy-3-methyl-2-oxobutanoic acid + NADPH + H+ (R04440, EC 1.1.1.86). Catalysed by ketol-acid reductoisomerase: ADJ73_15385.
  Alternative to steps 2-3: (S)-2-Acetolactate => (R)-2,3-Dihydroxy-3-methylbutanoate. (R)-2,3-Dihydroxy-3-methylbutanoate + NADP+ <=> (S)-2-Acetolactate + NADPH + H+ (R04439, EC 1.1.1.86). Catalysed by ketol-acid reductoisomerase: ADJ73_15385.
4) (R)-2,3-Dihydroxy-3-methylbutanoate => 3-Methyl-2-oxobutanoic acid. (R)-2,3-Dihydroxy-3-methylbutanoate <=> 3-Methyl-2-oxobutanoic acid + H2O (R04441, EC 4.2.1.9). Catalysed by dihydroxy-acid dehydratase: ADJ73_08545.
5) 3-Methyl-2-oxobutanoic acid => L-Valine. L-Valine + 2-Oxoglutarate <=> 3-Methyl-2-oxobutanoic acid + L-Glutamate (R01214, EC 2.6.1.42). Catalysed by branched-chain amino acid aminotransferase: ADJ73_15285.
6) New starting compound: 2-Oxobutanoate => (S)-2-Aceto-2-hydroxybutanoate. Pyruvate + 2-Oxobutanoate <=> (S)-2-Aceto-2-hydroxybutanoate + CO2 (R08648, EC 2.2.1.6). Catalysed by acetolactate synthase I/II/III large subunit: ADJ73_15395; acetolactate synthase I/III small subunit: ADJ73_15390.
7) (S)-2-Aceto-2-hydroxybutanoate <=> (R)-3-Hydroxy-3-methyl-2-oxopentanoate (R05069, EC 1.1.1.86). Catalysed by ketol-acid reductoisomerase: ADJ73_15385.
8) (R)-3-Hydroxy-3-methyl-2-oxopentanoate <=> (R)-2,3-Dihydroxy-3-methylpentanoate. (R)-2,3-Dihydroxy-3-methylpentanoate + NADP+ <=> (R)-3-Hydroxy-3-methyl-2-oxopentanoate + NADPH + H+ (R05068, EC 1.1.1.86). Catalysed by ketol-acid reductoisomerase: ADJ73_15385.
9) (R)-2,3-Dihydroxy-3-methylpentanoate => (S)-3-Methyl-2-oxopentanoic acid. (R)-2,3-Dihydroxy-3-methylpentanoate <=> (S)-3-Methyl-2-oxopentanoic acid + H2O (R05070, EC 4.2.1.9). Catalysed by dihydroxy-acid dehydratase: ADJ73_08545.
10) (S)-3-Methyl-2-oxopentanoic acid => L-Isoleucine. L-Isoleucine + 2-Oxoglutarate <=> (S)-3-Methyl-2-oxopentanoic acid + L-Glutamate (R02199, EC 2.6.1.42). Catalysed by branched-chain amino acid aminotransferase: ADJ73_15285.

## Leucine biosynthesis, 2-oxoisovalerate => 2-oxoisocaproate (module M00432, complete in this genome)
1) 3-Methyl-2-oxobutanoic acid + Acetyl-CoA => alpha-Isopropylmalate. alpha-Isopropylmalate + CoA <=> Acetyl-CoA + 3-Methyl-2-oxobutanoic acid + H2O (R01213, EC 2.3.3.13). Catalysed by 2-isopropylmalate synthase: ADJ73_14305, ADJ73_15250.
2) alpha-Isopropylmalate <=> (2R,3S)-3-Isopropylmalate. alpha-Isopropylmalate <=> 2-Isopropylmaleate + H2O (R03968, EC 4.2.1.33). Catalysed by 3-isopropylmalate/(R)-2-methylmalate dehydratase large subunit: ADJ73_15170; 3-isopropylmalate/(R)-2-methylmalate dehydratase small subunit: ADJ73_15165. Then: (2R,3S)-3-Isopropylmalate <=> 2-Isopropylmaleate + H2O (R04001, EC 4.2.1.33). Catalysed by 3-isopropylmalate/(R)-2-methylmalate dehydratase large subunit: ADJ73_15170; 3-isopropylmalate/(R)-2-methylmalate dehydratase small subunit: ADJ73_15165.
3) (2R,3S)-3-Isopropylmalate => 4-Methyl-2-oxopentanoate. (2R,3S)-3-Isopropylmalate + NAD+ <=> (2S)-2-Isopropyl-3-oxosuccinate + NADH + H+ (R04426, EC 1.1.1.85). Catalysed by 3-isopropylmalate dehydrogenase: ADJ73_15290. Then: 4-Methyl-2-oxopentanoate + CO2 <=> (2S)-2-Isopropyl-3-oxosuccinate (R01652). Non-enzymatic.

## Isoleucine biosynthesis, pyruvate => 2-oxobutanoate (module M00535, partly present)
1) Pyruvate => (R)-2-Methylmalate. Reaction R07399. No gene is listed for this step.
2) (R)-2-Methylmalate => 2-Methylmaleate. (R)-2-Methylmalate <=> 2-Methylmaleate + H2O (R03896, EC 4.2.1.35). Catalysed by 3-isopropylmalate/(R)-2-methylmalate dehydratase large subunit: ADJ73_15170; 3-isopropylmalate/(R)-2-methylmalate dehydratase small subunit: ADJ73_15165.
3) 2-Methylmaleate => D-erythro-3-Methylmalate. 2-Methylmaleate + H2O <=> D-erythro-3-Methylmalate (R03898, EC 4.2.1.35). Catalysed by 3-isopropylmalate/(R)-2-methylmalate dehydratase large subunit: ADJ73_15170; 3-isopropylmalate/(R)-2-methylmalate dehydratase small subunit: ADJ73_15165.
4) D-erythro-3-Methylmalate => 2-Oxobutanoate. 2-Oxobutanoate + CO2 + NADH + H+ <=> D-erythro-3-Methylmalate + NAD+ (R00994, EC 1.1.1.85). Catalysed by 3-isopropylmalate dehydrogenase: ADJ73_15290.

## Further reactions
  L-Threonine => 2-Oxobutanoate. L-Threonine <=> 2-Oxobutanoate + Ammonia (R00996, EC 4.3.1.19). Catalysed by threonine dehydratase: ADJ73_01400.
  3-Methyl-2-oxobutanoic acid => L-Valine. L-Valine + H2O + NAD+ <=> 3-Methyl-2-oxobutanoic acid + Ammonia + NADH + H+ (R01434, EC 1.4.1.9). Catalysed by leucine dehydrogenase: ADJ73_06585.
  (S)-3-Methyl-2-oxopentanoic acid => L-Isoleucine. L-Isoleucine + NAD+ + H2O <=> (S)-3-Methyl-2-oxopentanoic acid + Ammonia + NADH + H+ (R02196, EC 1.4.1.9). Catalysed by leucine dehydrogenase: ADJ73_06585.
  L-Leucine <=> 4-Methyl-2-oxopentanoate. L-Leucine + H2O + NAD+ <=> 4-Methyl-2-oxopentanoate + Ammonia + NADH + H+ (R01088, EC 1.4.1.9). Catalysed by leucine dehydrogenase: ADJ73_06585.
  L-Leucine <=> 4-Methyl-2-oxopentanoate. L-Leucine + 2-Oxoglutarate <=> 4-Methyl-2-oxopentanoate + L-Glutamate (R01090, EC 2.6.1.42). Catalysed by branched-chain amino acid aminotransferase: ADJ73_15285.

## Modules complete in this genome
  Valine/isoleucine biosynthesis, pyruvate => valine / 2-oxobutanoate => isoleucine (M00019)
  Isoleucine biosynthesis, threonine => 2-oxobutanoate => isoleucine (M00570)
  Leucine biosynthesis, 2-oxoisovalerate => 2-oxoisocaproate (M00432)
